Path2Models BMID000000142533: Glycolysis / Gluconeogenesis
Organism: Gloeocapsa sp. PCC 7428
36 reactions and 36 genes.
The model assigns no subsystems; reactions are grouped by the KEGG pathway of their KEGG reaction, so a group may be only a fragment of its pathway. Arrows are two-way because the pipeline did not curate directions.

reaction | equation | compartment | EC | gene rule | PMID
MNXR2184_i: D-fructose-1,6-bisphosphate D-glyceraldehyde-3-phosphate-lyase (glycerone-phosphate-forming) | D-fructofuranose 1,6-bisphosphate(4-) ⇌ D-glyceraldehyde 3-phosphate + glycerone phosphate | intracellular | 4.1.2.13 | Glo7428_1625 or Glo7428_2157 or Glo7428_4904 | -
MNXR5115_i: D-glyceraldehyde-3-phosphate aldose-ketose-isomerase | glycerone phosphate ⇌ D-glyceraldehyde 3-phosphate | intracellular | 5.3.1.1 | Glo7428_2243 | -
MNXR2549_i: D-glyceraldehyde-3-phosphate:NAD+ oxidoreductase (phosphorylating) | H(+) + NADH(2-) + 3-phosphonato-D-glyceroyl phosphate(4-) ⇌ D-glyceraldehyde 3-phosphate + NAD(+) + phosphate | intracellular | 1.2.1.12, 1.2.1.13, 1.2.1.59 | Glo7428_3592 | -
MNXR2550_i: D-glyceraldehyde-3-phosphate:NADP+ oxidoreductase (phosphorylating) | H(+) + 3-phosphonato-D-glyceroyl phosphate(4-) + NADPH ⇌ NADP(+) + D-glyceraldehyde 3-phosphate + phosphate | intracellular | 1.2.1.13, 1.2.1.59 | Glo7428_3592 | -
MNXR649_i: Ethanol:NADP+ oxidoreductase | H(+) + NADPH + acetaldehyde ⇌ ethanol + NADP(+) | intracellular | 1.1.1.1, 1.1.1.184, 1.1.1.191, 1.1.1.2, 1.1.1.21, 1.1.1.215, 1.1.1.263, 1.1.1.265, 1.1.1.283, 1.1.1.71, 1.1.1.72, 1.1.1.79, 1.1.1.91 | Glo7428_2044 or Glo7428_2153 | -
MNXR648_i: ethanol:NAD+ oxidoreductase | H(+) + NADH(2-) + acetaldehyde ⇌ ethanol + NAD(+) | intracellular | 1.1.1.1, 1.1.1.6, 1.1.1.71, 1.1.1.78 | Glo7428_2044 or Glo7428_2153 | -
MNXR59803_i: ethanol:cytochrome c oxidoreductase | 2 H(+) + 2 ferrocytochrome c + acetaldehyde ⇌ 2 ferricytochrome c + ethanol | intracellular | 1.1.2.8 | Glo7428_2044 or Glo7428_2153 | -
MNXR61040_i: ethanol:cytochrome c oxidoreductase | 2 H(+) + 2 a reduced cytochrome cL + acetaldehyde ⇌ ethanol + 2 Cytochrome cL | intracellular | 1.1.2.7 | Glo7428_2044 or Glo7428_2153 | -
MNXR3215_i: (S)-Lactate:NAD+ oxidoreductase | H(+) + NADH(2-) + pyruvate ⇌ (S)-lactate + NAD(+) | intracellular | 1.1.1.27 | Glo7428_4857 | -
MNXR60456_i: enzyme N6-(dihydrolipoyl)lysine:NAD+ oxidoreductase | H(+) + NADH(2-) + Enzyme N6-(lipoyl)lysine ⇌ dihydrolipoylprotein + NAD(+) | intracellular | 1.8.1.4 | Glo7428_3189 or Glo7428_1627 or Glo7428_2329 or Glo7428_3260 | -
MNXR15075_i: acetyl-CoA:enzyme N6-(dihydrolipoyl)lysine S-acetyltransferase | dihydrolipoylprotein + acetyl-CoA(4-) ⇌ CoA + [Dihydrolipoyllysine-residue acetyltransferase] S-acetyldihydrolipoyllysine | intracellular | 2.3.1.12 | Glo7428_3260 or Glo7428_1627 or Glo7428_2329 or Glo7428_3189 | -
MNXR59470_i: R03270 | H(+) + [Dihydrolipoyllysine-residue acetyltransferase] S-acetyldihydrolipoyllysine + Thiamine diphosphate ⇌ 2-Hydroxyethyl-ThPP + Enzyme N6-(lipoyl)lysine | intracellular | 1.2.4.1 | Glo7428_1627 or Glo7428_2329 or Glo7428_3189 or Glo7428_3260 | -
MNXR59103_i: pyruvate:thiamin diphosphate acetaldehydetransferase (decarboxylating) | H(+) + H(+) + pyruvate + Thiamine diphosphate ⇌ CO(2) + 2-Hydroxyethyl-ThPP | intracellular | 1.2.4.1, 2.2.1.6, 4.1.1.1 | Glo7428_1627 or Glo7428_2329 or Glo7428_2019 or Glo7428_3266 or Glo7428_3836 or Glo7428_3189 or Glo7428_3260 | -
MNXR56605_i: pyruvate:ferredoxin 2-oxidoreductase (CoA-acetylating) | H(+) + CO(2) + reduced ferredoxin + acetyl-CoA(4-) ⇌ CoA + oxidized ferredoxin + pyruvate | intracellular | 1.2.7.-, 1.2.7.1 | Glo7428_1627 or Glo7428_2329 or Glo7428_3189 or Glo7428_3260 | -
MNXR4545_i: ATP:pyruvate 2-O-phosphotransferase | pyruvate + ATP ⇌ H(+) + ADP + phosphoenolpyruvate | intracellular | 2.7.1.40 | Glo7428_0560 or Glo7428_0377 or Glo7428_0224 or Glo7428_0387 or Glo7428_2421 or Glo7428_4682 | -
MNXR1898_i: 2-phospho-D-glycerate hydro-lyase (phosphoenolpyruvate-forming) | H2O + phosphoenolpyruvate ⇌ 2-phospho-D-glycerate | intracellular | 4.2.1.11 | Glo7428_2873 | -
MNXR4195_i: 2-Phospho-D-glycerate 2,3-phosphomutase | 3-phospho-D-glycerate ⇌ 2-phospho-D-glycerate | intracellular | 5.4.2.1, 5.4.2.4 | Glo7428_0426 or Glo7428_0712 or Glo7428_0953 or Glo7428_2229 | -
MNXR4383_i: ATP:oxaloacetate carboxy-lyase (transphosphorylating;phosphoenolpyruvate-forming) | CO(2) + ADP + phosphoenolpyruvate ⇌ ATP + oxaloacetate | intracellular | 4.1.1.49 | Glo7428_3645 | -
MNXR55831_i: GTP:oxaloacetate carboxy-lyase (adding GTP;phosphoenolpyruvate-forming) | H(+) + oxaloacetate + GTP ⇌ CO(2) + GDP(2-) + phosphoenolpyruvate | intracellular | 4.1.1.32 | Glo7428_3645 | -
MNXR57656_i: ITP:oxaloacetate carboxy-lyase (adding ITP; phosphoenolpyruvate-forming) | H(+) + CO(2) + phosphoenolpyruvate + IDP ⇌ ITP(3-) + oxaloacetate | intracellular | 4.1.1.32, 4.1.1.49 | Glo7428_3645 | -
MNXR39694_i: ATP:D-fructose-6-phosphate 1-phosphotransferase | H(+) + D-fructofuranose 1,6-bisphosphate(4-) + ADP ⇌ ATP + beta-D-fructofuranose 6-phosphate(2-) | intracellular | 2.7.1.11 | Glo7428_0421 or Glo7428_4039 or Glo7428_1633 or Glo7428_3245 | -
MNXR39683_i: D-Fructose-1,6-bisphosphate 1-phosphohydrolase | H2O + D-fructofuranose 1,6-bisphosphate(4-) ⇌ beta-D-fructofuranose 6-phosphate(2-) + phosphate | intracellular | 3.1.3.11 | Glo7428_1633 or Glo7428_3245 or Glo7428_0421 or Glo7428_4039 | -
MNXR35757_i: alpha-D-Glucose 6-phosphate ketol-isomerase | beta-D-fructofuranose 6-phosphate(2-) ⇌ alpha-D-glucose 6-phosphate(2-) | intracellular | 5.3.1.9 | Glo7428_4267 | -
MNXR6501_i: alpha-D-Glucose 6-phosphate ketol-isomerase | alpha-D-glucose 6-phosphate(2-) ⇌ beta-D-glucose 6-phosphate(2-) | intracellular | 5.1.3.15, 5.3.1.9 | Glo7428_4267 | -
MNXR31472_i: D-glucose-6-phosphate aldose-ketose-isomerase | beta-D-fructofuranose 6-phosphate(2-) ⇌ beta-D-glucose 6-phosphate(2-) | intracellular | 5.3.1.9 | Glo7428_4267 | -
MNXR5673_i: ATP:beta-D-glucose 6-phosphotransferase | H(+) + beta-D-glucose 6-phosphate(2-) + ADP ⇌ beta-D-glucose + ATP | intracellular | 2.7.1.1, 2.7.1.2 | Glo7428_0808 or Glo7428_4123 | -
MNXR14975_i: Polyphosphate:D-glucose 6-phosphotransferase | beta-D-glucose + an oligophosphate ⇌ an oligophosphate + beta-D-glucose 6-phosphate(2-) | intracellular | 2.7.1.63 | Glo7428_0808 or Glo7428_4123 | -
MNXR14977_i: Polyphosphate:D-glucose 6-phosphotransferase | an oligophosphate + alpha-D-glucose ⇌ an oligophosphate + alpha-D-glucose 6-phosphate(2-) | intracellular | 2.7.1.63 | Glo7428_0808 or Glo7428_4123 | -
MNXR14890_i: ATP:alpha-D-glucose 6-phosphotransferase | H(+) + alpha-D-glucose 6-phosphate(2-) + ADP ⇌ ATP + alpha-D-glucose | intracellular | 2.7.1.1, 2.7.1.2 | Glo7428_0808 or Glo7428_4123 | -
MNXR14892_i: alpha-D-Glucose 6-phosphate phosphohydrolase | H2O + alpha-D-glucose 6-phosphate(2-) ⇌ phosphate + alpha-D-glucose | intracellular | 3.1.3.9 | Glo7428_0808 or Glo7428_4123 | -
MNXR18584_i: ADP:D-glucose 6-phosphotransferase | H(+) + AMP + alpha-D-glucose 6-phosphate(2-) ⇌ ADP + alpha-D-glucose | intracellular | 2.7.1.147 | Glo7428_0808 or Glo7428_4123 | -
MNXR18585_i: ADP:D-glucose 6-phosphotransferase | H(+) + AMP + beta-D-glucose 6-phosphate(2-) ⇌ beta-D-glucose + ADP | intracellular | 2.7.1.147 | Glo7428_0808 or Glo7428_4123 | -
MNXR39702_i: ADP:D-fructose-6-phosphate 1-phosphotransferase | H(+) + AMP + D-fructofuranose 1,6-bisphosphate(4-) ⇌ ADP + beta-D-fructofuranose 6-phosphate(2-) | intracellular | 2.7.1.146 | Glo7428_0421 or Glo7428_1633 or Glo7428_3245 or Glo7428_4039 | -
MNXR4189_i: ATP:3-phospho-D-glycerate 1-phosphotransferase | 3-phosphonato-D-glyceroyl phosphate(4-) + ADP ⇌ 3-phospho-D-glycerate + ATP | intracellular | 2.7.2.3 | Glo7428_4554 | -
MNXR453_i: Acetate:CoA ligase (AMP-forming) | diphosphate(3-) + AMP + acetyl-CoA(4-) ⇌ CoA + acetate + ATP | intracellular | 6.2.1.1 | Glo7428_0375 | -
MNXR9724_i: Acetate:CoA ligase (ADP-forming) | CoA + acetate + ATP ⇌ acetyl-CoA(4-) + ADP + phosphate | intracellular | 6.2.1.13 | Glo7428_0375 | -